Malonyl-CoA biosynthesis in Steatornis caripensis

Class: Lipid metabolism. Proteins placed by automatic annotation (unreviewed entries).

Other members. Genes: Acac_0 (STECAR_R08055, A0A7K6WBW0)
